Malonyl-CoA biosynthesis in Sphingomonas aracearum

Class: Lipid metabolism. Proteins placed by automatic annotation (unreviewed entries).

Sub-pathway: malonyl-CoA from acetyl-CoA
Step 1 of 1: biotin carboxylase (EC 6.3.4.14). Genes: accC (DVW87_09660, A0A369VSW1)
  N(6)-biotinyl-L-lysyl-[protein] + hydrogencarbonate + ATP = N(6)-carboxybiotinyl-L-lysyl-[protein] + ADP + phosphate + H(+) [RHEA:13501]
Step 1 of 1: acetyl-CoA carboxytransferase (EC 2.1.3.15). Genes: accD (DVW87_07355, A0A369VRT7), accA (DVW87_01740, A0A369VYE6)
  N(6)-carboxybiotinyl-L-lysyl-[protein] + acetyl-CoA = N(6)-biotinyl-L-lysyl-[protein] + malonyl-CoA [RHEA:54728]
